Mycolic acid biosynthesis in Streptomyces spectabilis

Class: Lipid metabolism. Proteins placed by automatic annotation (unreviewed entries).

Member: enoyl-[acyl-carrier-protein] reductase (NADH) (EC 1.3.1.9). Genes: FHS40_000031 (A0A5P2X099), FHS40_007610 (A0A5P2X9N5)
  a 2,3-saturated acyl-[ACP] + NAD(+) = a (2E)-enoyl-[ACP] + NADH + H(+) [RHEA:10240]
